Organism: Coffea canephora
Source: MapMan bin assignment (PLAZA 5.0)

Genes assigned to this bin (6):
Cc06_g15370, Cc11_g07720, Cc11_g07710, Cc03_g01230, Cc11_g16330, Cc04_g14490

MapMan bin: Phytohormone action > cytokinin > perception and signal transduction > B-type ARR response activator
Identifier: 11.4.2.4
Parent bin: Phytohormone action > cytokinin > perception and signal transduction
